Organism: Oryza sativa Kitaake
Source: MapMan bin assignment (PLAZA 5.0)

Shared ATPase component (2):
OsKitaake01g168300 OsKitaake05g037700

Complex (3):
OsKitaake09g181500 OsKitaake11g032000 OsKitaake07g260800

Complex (10):
OsKitaake01g274800 OsKitaake05g262600 OsKitaake08g130100 OsKitaake08g173400 OsKitaake08g173500 OsKitaake08g173800 OsKitaake08g223300 OsKitaake09g110800 OsKitaake09g156300 OsKitaake11g128600

Complex (7):
OsKitaake01g057700, OsKitaake02g141100, OsKitaake02g207700, OsKitaake03g379300, OsKitaake04g138800, OsKitaake05g104700, OsKitaake07g061100

MapMan bin: Chromatin organisation > nucleosome remodeling > ISWI chromatin remodeling complexes
Identifier: 12.4.2
Parent bin: Chromatin organisation > nucleosome remodeling
Child terms with annotated genes: Chromatin organisation > nucleosome remodeling > ISWI chromatin remodeling complexes > shared ATPase component (CHR11/CHR17) (2); Chromatin organisation > nucleosome remodeling > ISWI chromatin remodeling complexes > ISWI-CDM complex (3); Chromatin organisation > nucleosome remodeling > ISWI chromatin remodeling complexes > ISWI-CRA complex (10); Chromatin organisation > nucleosome remodeling > ISWI chromatin remodeling complexes > ISWI-CDD complex (7)
